A KEGG organism pathway
Organism: Coniophora puteana (Eukaryotes > Fungi > Basidiomycetes > Agaricomycetes)
Genes are placed on KEGG's reference pathway by orthology. The organism may not use every step.

Reactions
- Selenate => Adenylyl selenate. ATP + Selenate <=> Diphosphate + Adenylyl selenate (R04929, EC 2.7.7.4). Catalysed by sulfate adenylyltransferase: CONPUDRAFT_164172.
- Se-Methyl-L-selenocysteine => Methaneselenol. Se-Methyl-L-selenocysteine + H2O <=> Pyruvate + Ammonia + Methaneselenol (R09366, EC 4.4.1.1). Catalysed by cystathionine gamma-lyase: CONPUDRAFT_139306.
- L-Selenocysteine => L-Selenocystathionine. O-Phosphorylhomoserine + L-Selenocysteine <=> L-Selenocystathionine + Orthophosphate (R04944, EC 2.5.1.48). Catalysed by cystathionine gamma-synthase: CONPUDRAFT_83744, CONPUDRAFT_104658, CONPUDRAFT_52967, CONPUDRAFT_117236.
- Selenohomocysteine => L-Selenomethionine. Selenohomocysteine + 5-Methyltetrahydropteroyltri-L-glutamate <=> L-Selenomethionine + Tetrahydropteroyltri-L-glutamate (R09365, EC 2.1.1.14). Catalysed by 5-methyltetrahydropteroyltriglutamate--homocysteine methyltransferase: CONPUDRAFT_81651.
- L-Selenomethionine => Methaneselenol. L-Selenomethionine + H2O <=> Methaneselenol + Ammonia + 2-Oxobutanoate (R04770, EC 4.4.1.1). Catalysed by cystathionine gamma-lyase: CONPUDRAFT_139306.
- L-Selenomethionine => Selenomethionyl-tRNA(Met). ATP + L-Selenomethionine + tRNA(Met) <=> AMP + Diphosphate + Selenomethionyl-tRNA(Met) (R04773, EC 6.1.1.10). Catalysed by methionyl-tRNA synthetase: CONPUDRAFT_140383, CONPUDRAFT_80727.
- L-Selenocysteine => L-Selenocystathionine. O-Succinyl-L-homoserine + L-Selenocysteine <=> L-Selenocystathionine + Succinate (R04946, EC 2.5.1.48). Catalysed by cystathionine gamma-synthase: CONPUDRAFT_83744, CONPUDRAFT_104658, CONPUDRAFT_52967, CONPUDRAFT_117236.
- Selenite => Hydrogen selenide. Hydrogen selenide + 3 NADP+ + 3 H2O <=> Selenite + 3 NADPH + 5 H+ (R03596, EC 1.8.1.9). Catalysed by thioredoxin reductase (NADPH): CONPUDRAFT_104828.
- Methylselenic acid => Methaneselenol. 2 NADPH + 2 H+ + Methylselenic acid <=> 2 NADP+ + 2 H2O + Methaneselenol (R09372, EC 1.8.1.9). Catalysed by thioredoxin reductase (NADPH): CONPUDRAFT_104828.

Name of this pathway: Selenocompound metabolism - Coniophora puteana
KEGG pathway cput00450
Class: Metabolism > Metabolism of other amino acids
